NADH dehydrogenase in arsenite-oxidising bacterium NT-25

Genome GCA_902502875.2 (Alphaproteobacteria); 15 of 15 orthologous groups present.

- NuoB, NADH:ubiquinone oxidoreductase 20 kD subunit (chain B) or related Fe-S oxidoreductase (COG0377; EC 7.1.1.2): RNT25_01645 (CAD6605104.1, 193 aa)
- NuoD, NADH:ubiquinone oxidoreductase 49 kD subunit (chain D) (COG0649; EC 7.1.1.2): RNT25_01647 (CAD6605124.1, 396 aa)
- NuoK, NADH:ubiquinone oxidoreductase subunit 11 or 4L (chain K) (COG0713; EC 7.1.1.2): RNT25_01655 (CAD6605206.1, 102 aa)
- NuoA, NADH:ubiquinone oxidoreductase subunit 3 (chain A) (COG0838; EC 7.1.1.2): RNT25_01644 (CAD6605093.1, 121 aa)
- NuoJ, NADH:ubiquinone oxidoreductase subunit 6 (chain J) (COG0839; EC 7.1.1.2): RNT25_01654 (CAD6605196.1, 204 aa)
- NuoC, NADH:ubiquinone oxidoreductase 27 kD subunit (chain C) (COG0852; EC 7.1.1.2): RNT25_01646 (CAD6605113.1, 200 aa)
- NuoH, NADH:ubiquinone oxidoreductase subunit 1 (chain H) (COG1005; EC 7.1.1.2): RNT25_01652 (CAD6605176.1, 348 aa)
- NuoN, NADH:ubiquinone oxidoreductase subunit 2 (chain N) (COG1007; EC 7.1.1.2): RNT25_01658 (CAD6605236.1, 480 aa)
- NuoM, NADH:ubiquinone oxidoreductase subunit 4 (chain M) (COG1008; EC 7.1.1.2): RNT25_01657 (CAD6605226.1, 503 aa)
- NuoL, Membrane H+-translocase/NADH:ubiquinone oxidoreductase subunit 5 (chain L)/Multisubunit Na+/H+ antiporter, MnhA subunit (COG1009; EC 7.1.1.2): RNT25_01227 (CAD6602865.1, 791 aa), RNT25_01656 (CAD6605217.1, 666 aa)
- NuoG, NADH dehydrogenase/NADH:ubiquinone oxidoreductase 75 kD subunit (chain G) (COG1034; EC 7.1.1.2): RNT25_01651 (CAD6605165.1, 693 aa)
- NuoI, Formate hydrogenlyase subunit 6/NADH:ubiquinone oxidoreductase 23 kD subunit (chain I) (COG1143; EC 7.1.1.2): RNT25_01653 (CAD6605186.1, 163 aa)
- NuoF, NADH:ubiquinone oxidoreductase, NADH-binding 51 kD subunit (chain F) (COG1894; EC 7.1.1.2): RNT25_01649 (CAD6605143.1, 434 aa), RNT25_03756 (CAD6619052.1, 518 aa)
- NuoE, NADH:ubiquinone oxidoreductase 24 kD subunit (chain E) (COG1905; EC 7.1.1.2): RNT25_01648 (CAD6605132.1, 315 aa), RNT25_03757 (CAD6619059.1, 159 aa)
- NDUFA12, NADH:ubiquinone oxidoreductase NDUFA12 subunit (Leigh syndrome) (COG3761): RNT25_01700 (CAD6605622.1, 132 aa)
